A KEGG organism pathway
Organism: Pseudarthrobacter chlorophenolicus (Prokaryotes > Bacteria > Actinomycetota > Pseudarthrobacter)
Genes are placed on KEGG's reference pathway by orthology. The organism may not use every step.

## Reactions
* L-Selenocysteine => L-Alanine + Hydrogen selenide. L-Selenocysteine + Reduced acceptor <=> Hydrogen selenide + L-Alanine + Acceptor (R03599, EC 4.4.1.16). Catalysed by cysteine desulfurase / selenocysteine lyase: Achl_1293.
* Selenate => Adenylyl selenate. ATP + Selenate <=> Diphosphate + Adenylyl selenate (R04929, EC 2.7.7.4). Catalysed by sulfate adenylyltransferase subunit 1: Achl_2817; sulfate adenylyltransferase subunit 2: Achl_2818.
* L-Selenocysteine => L-Selenocystathionine. O-Phosphorylhomoserine + L-Selenocysteine <=> L-Selenocystathionine + Orthophosphate (R04944, EC 2.5.1.48). Catalysed by cystathionine gamma-synthase: Achl_0844, Achl_2761.
* Selenohomocysteine => L-Selenomethionine. Selenohomocysteine + 5-Methyltetrahydropteroyltri-L-glutamate <=> L-Selenomethionine + Tetrahydropteroyltri-L-glutamate (R09365, EC 2.1.1.13, 2.1.1.14). Catalysed by 5-methyltetrahydrofolate--homocysteine methyltransferase: Achl_3349; 5-methyltetrahydropteroyltriglutamate--homocysteine methyltransferase: Achl_1726.
* L-Selenomethionine => Selenomethionyl-tRNA(Met). ATP + L-Selenomethionine + tRNA(Met) <=> AMP + Diphosphate + Selenomethionyl-tRNA(Met) (R04773, EC 6.1.1.10). Catalysed by methionyl-tRNA synthetase: Achl_2273.
* L-Selenocysteine => L-Selenocystathionine. O-Succinyl-L-homoserine + L-Selenocysteine <=> L-Selenocystathionine + Succinate (R04946, EC 2.5.1.48). Catalysed by cystathionine gamma-synthase: Achl_0844, Achl_2761.
* Selenate => Selenite. Selenite + H2O + Ferricytochrome c <=> Selenate + Ferrocytochrome c (R07229, EC 1.97.1.9). Catalysed by putative selenate reductase molybdopterin-binding subunit: Achl_3200.
* Selenite => Hydrogen selenide. Hydrogen selenide + 3 NADP+ + 3 H2O <=> Selenite + 3 NADPH + 5 H+ (R03596, EC 1.8.1.9). Catalysed by thioredoxin reductase (NADPH): Achl_3024, Achl_3928, Achl_3988.
* Methylselenic acid => Methaneselenol. 2 NADPH + 2 H+ + Methylselenic acid <=> 2 NADP+ + 2 H2O + Methaneselenol (R09372, EC 1.8.1.9). Catalysed by thioredoxin reductase (NADPH): Achl_3024, Achl_3928, Achl_3988.

The pathway described above: Selenocompound metabolism - Pseudarthrobacter chlorophenolicus
KEGG pathway ach00450
Class: Metabolism > Metabolism of other amino acids
